2763661.3 (emmamglass/ProbioticsAndWomensHealth): Purine metabolism
Organism: Bianquea renquensis
68 reactions and 98 genes.
The model file names no subsystems; reactions are grouped by the subsystem or pathway that their identifiers have in BiGG, VMH, KEGG or MetaCyc, so a group may be only a fragment of its pathway.
Gene identifiers with a prefix, such as arp:NIES39_E02730, appear to be sequence matches in KEGG and can belong to other species.

1. Adenylate Cyclase, Nucleus, EC 4.6.1.1
   ATP -> cAMP + PPi + H+  (cytosol)
   Genes: arp:NIES39_E02730 or lfs:HFV01_24045 or rga:RGR602_CH00817 or bof:FQV39_14950 or mlg:CWB41_11695 or lbo:LBWT_16550 or len:LEP3755_10520 or mur:EQY75_00305 or fbe:FF125_08395 or mic:Mic7113_3606 or ere:EUBREC_0985 or slr:L21SP2_2607 or noh:G5V57_28390 or ter:Tery_3412 or aba:Acid345_2395 or rsi:Runsl_2787 or ter:Tery_3999 or rhl:LPU83_pLPU83d0820

2. Adenosine 3',5'-Phosphate 5'-Nucleotidohydrolase, Nucleus, EC 3.1.4.17, 3.1.4.53
   H2O + cAMP -> AMP + H+  (cytosol)
   Genes: fsy:FsymDg_3445 or rhy:RD110_06335 or lpar:FAM21731_00524 or nox:C5F49_07210 or acel:acsn021_35770

3. Guanylate Cyclase, Nucleus, EC 4.6.1.1, 4.6.1.2
   GTP -> cGMP + PPi + H+  (cytosol)
   Genes: arp:NIES39_E02730 or lfs:HFV01_24045 or rga:RGR602_CH00817 or bof:FQV39_14950 or mlg:CWB41_11695 or lbo:LBWT_16550 or len:LEP3755_10520 or mur:EQY75_00305 or fbe:FF125_08395 or mic:Mic7113_3606 or ere:EUBREC_0985 or slr:L21SP2_2607 or noh:G5V57_28390 or ter:Tery_3412 or aba:Acid345_2395 or rsi:Runsl_2787 or ter:Tery_3999 or rhl:LPU83_pLPU83d0820

4. Glutamine Ribosylpyrophosphate 5-Phosphate Amidotransferase, EC 2.4.2.14
   H2O + L-Glutamine + PRPP -> 5-Phosphoribosylamine + PPi + L-Glutamate + H+  (cytosol)
   Genes: cso:CLS_04010 or phx:KGNDJEFE_02187

5. Phosphoribosylglycinamide Synthetase, EC 6.3.4.13
   ATP + Glycine + 5-Phosphoribosylamine -> ADP + Phosphate + H+ + GAR  (cytosol)
   Genes: eel:EUBELI_00551

6. Phosphoribosylglycinamide Formyltransferase, EC 2.1.2.2
   10-Formyltetrahydrofolate + GAR <-> H+ + Tetrahydrofolate + N-Formyl-GAR  (cytosol)
   Genes: rix:RO1_17710

7. 10-Formyltetrahydrofolate:5'-phosphoribosyl-5-amino-4-, EC 2.1.2.3
   10-Formyltetrahydrofolate + AICAR <-> Tetrahydrofolate + FAICAR  (cytosol)
   Genes: bprs:CK3_28010

8. IMP 1,2-hydrolase (decyclizing), EC 2.1.2.3, 3.5.4.10
   FAICAR -> H2O + IMP  (cytosol)
   Genes: cbol:CGC65_16620 or bprs:CK3_28010

9. IMP dehydrogenase, EC 1.1.1.205
   H2O + NAD + IMP <-> NADH + H+ + XMP  (cytosol)
   Genes: atm:ANT_08520 or mru:mru_1208 or cdf:CD630_23350

10. Gmp Synthetase, EC 6.3.4.1, 6.3.5.2
   ATP + NH3 + XMP -> PPi + AMP + 3 H+ + GMP  (cytosol)
   Genes: cce:Ccel_2202 or bpro:PMF13cell1_01020

11. 5'-AMP nucleotidase, EC 3.1.3.5
   H2O + GMP <-> Phosphate + Guanosine  (cytosol)
   Genes: bih:BIP78_1623 or gpa:GPA_27650

12. Guanosine ribohydrolase, EC 3.2.2.1
   Guanosine + H2O <-> Guanine + beta-D-Ribofuranose  (cytosol)
   Genes: pow:IJ21_15930

13. Diphosphate 5-Phospho-Alpha-D-Ribosyltransferase, EC 2.4.2.22, 2.4.2.7, 2.4.2.8
   Guanine + PRPP -> GMP + PPi + H+  (cytosol)
   Genes: crs:FQB35_05875 or cbar:PATL70BA_2212 or lbw:C3V36_01285 or syf:Synpcc7942_2454

14. Guanylate Kinase, EC 2.7.4.8
   ATP + H+ + GMP <-> ADP + GDP  (cytosol)
   Genes: cbol:CGC65_14040

15. Deoxyguanosine:orthophosphate ribosyltransferase, EC 2.4.2.1, 2.4.2.4
   Guanine + deoxyribose-1-phosphate -> Phosphate + Deoxyguanosine  (cytosol)
   Genes: rbp:B6259_06735

16. dGTP triphosphohydrolase, EC 3.1.5.1
   dGTP + H2O <-> Deoxyguanosine + H+ + Triphosphate  (cytosol)
   Genes: cct:CC1_16700

17. Purine Nucleoside Phosphorylase, EC 2.4.2.1, 2.4.2.15
   Guanine + Ribose 1-phosphate -> Phosphate + Guanosine  (cytosol)
   Genes: rbp:B6259_06735

18. Inosinase, EC 3.2.2.1, 3.2.2.2
   Inosine + H2O <-> HYXN + beta-D-Ribofuranose  (cytosol)
   Genes: pow:IJ21_15930

19. Hypoxanthine Phosphoribosyltransferase, EC 2.4.2.8
   HYXN + PRPP -> IMP + PPi + H+  (cytosol)
   Genes: crs:FQB35_05875 or cbar:PATL70BA_2212

20. 5'-AMP nucleotidase, EC 3.1.3.5, 3.1.3.99
   H2O + IMP <-> Phosphate + Inosine  (cytosol)
   Genes: bih:BIP78_1623 or gpa:GPA_27650

21. ADENYLOSUCCINATE-SYNTHASE-RXN, EC 6.3.4.4
   GTP + L-Aspartate + IMP -> Adenylosuccinate + Phosphate + GDP + 2 H+  (cytosol)
   Genes: cls:CXIVA_02660 or cbar:PATL70BA_2195

22. 6-N-(1,2-dicarboxyethyl)AMP AMP-lyase, EC 4.3.2.2
   Adenylosuccinate <-> AMP + Fumarate  (cytosol)
   Genes: cbar:PATL70BA_0402

23. 6-N-(1,2-Dicarboxyethyl)Amp Amp-Lyase, EC 4.3.2.2
   SAICAR <-> Fumarate + AICAR  (cytosol)
   Genes: cbar:PATL70BA_0402

24. Inosine:Phosphate Alpha-D-Ribosyltransferase, EC 2.4.2.1, 2.4.2.15
   HYXN + Ribose 1-phosphate -> Phosphate + Inosine  (cytosol)
   Genes: rbp:B6259_06735

25. Deoxyinosine:orthophosphate ribosyltransferase, EC 2.4.2.1, 2.4.2.4
   HYXN + deoxyribose-1-phosphate -> Deoxyinosine + Phosphate  (cytosol)
   Genes: rbp:B6259_06735

26. N-Ribosyladenine Ribohydrolase, EC 3.2.2.1, 3.2.2.7
   Adenosine + H2O <-> Adenine + beta-D-Ribofuranose  (cytosol)
   Genes: pow:IJ21_15930

27. ADENPRIBOSYLTRAN-RXN, EC 2.4.2.7, 2.4.2.8
   Adenine + PRPP -> PPi + AMP + H+  (cytosol)
   Genes: crs:FQB35_05875 or cbar:PATL70BA_2212 or lbw:C3V36_01285 or syf:Synpcc7942_2454

28. Purine Nucleoside Phosphorylase, EC 2.4.2.1
   Phosphate + Adenosine <-> Adenine + Ribose 1-phosphate  (cytosol)
   Genes: rbp:B6259_06735

29. Deoxyadenosine:orthophosphate ribosyltransferase, EC 2.4.2.1
   Adenine + deoxyribose-1-phosphate -> Phosphate + Deoxyadenosine  (cytosol)
   Genes: rbp:B6259_06735

30. Xanthosine:Orthophosphate Ribosyltransferase, EC 2.4.2.-, 2.4.2.1
   XAN + Ribose 1-phosphate -> Phosphate + Xanthosine  (cytosol)
   Genes: rbp:B6259_06735

31. RXN0-363, EC 3.2.2.1, 3.2.2.8
   Xanthosine + H2O <-> D-Ribose + XAN  (cytosol)
   Genes: pow:IJ21_15930

32. Xmp:Pyrophosphate Phosphoribosyltransferase, EC 2.4.2.22, 2.4.2.8
   XAN + PRPP -> XMP + PPi + H+  (cytosol)
   Genes: crs:FQB35_05875 or cbar:PATL70BA_2212

33. GMP synthase, EC 6.3.5.2
   H2O + ATP + L-Glutamine + XMP -> PPi + AMP + L-Glutamate + 3 H+ + GMP  (cytosol)
   Genes: cce:Ccel_2202 or bpro:PMF13cell1_01020

34. Xanthosine 5'-Phosphate Phosphohydrolase, EC 3.1.3.5
   H2O + XMP -> Phosphate + Xanthosine  (cytosol)
   Genes: bih:BIP78_1623 or gpa:GPA_27650

35. Phosphoribosylformylglycinamidine Synthase, EC 6.3.5.3
   N-Formyl-GAR + H2O + ATP + L-Glutamine -> 5'-Phosphoribosylformylglycinamidine + ADP + Phosphate + L-Glutamate + H+  (cytosol)
   Genes: hhl:Halha_2578

36. Phosphoribosylformylglycinamidine Cyclo-Ligase, EC 6.3.3.1
   ATP + 5'-Phosphoribosylformylglycinamidine <-> AIR + ADP + Phosphate + H+  (cytosol)
   Genes: clt:CM240_2724 or erm:EYR00_11420 or cbar:PATL70BA_0592 or bpro:PMF13cell1_05378

37. Atp:Damp Phosphotransferase, EC 2.7.4.11, 2.7.4.3
   dAMP + ATP + H+ <-> dADP + ADP  (cytosol)
   Genes: cso:CLS_35060

38. 2'-Deoxyadenosine 5'-diphosphate:oxidized-thioredoxin, EC 1.17.4.1
   ADP + trdrd <-> H2O + dADP + trdox  (cytosol)
   Genes: oat:OAN307_c37770 or cck:Ccar_23110 or eha:Ethha_0229 or ten:LPB136_10370

39. dATP:pyruvate 2-O-phosphotransferase, EC 2.7.1.40
   Phosphoenolpyruvate + H+ + dADP <-> Pyruvate + dATP  (cytosol)
   Genes: cob:COB47_1291

40. GTP:pyruvate 2-O-phosphotransferase, EC 2.7.1.40
   GDP + Phosphoenolpyruvate + H+ <-> Pyruvate + GTP  (cytosol)
   Genes: cob:COB47_1291

41. dATP:pyruvate O2-phosphotransferase, EC 2.7.1.40
   Phosphoenolpyruvate + H+ + dGDP <-> Pyruvate + dGTP  (cytosol)
   Genes: cob:COB47_1291

42. 2'-Deoxyguanosine 5'-triphosphate diphosphohydrolase, EC 3.6.1.-, 3.6.1.19
   H2O + dGTP -> PPi + 2 H+ + dGMP  (cytosol)
   Genes: lacy:A4V08_24090 or pbq:C3V37_07720

43. 2'-Deoxyguanosine 5'-monophosphate phosphohydrolase, EC 3.1.3.5
   dGMP + H2O -> Phosphate + Deoxyguanosine  (cytosol)
   Genes: bih:BIP78_1623 or gpa:GPA_27650 or cthd:CDO33_16430

44. Dgmp Phosphotransferase, EC 2.7.4.12, 2.7.4.8
   ATP + H+ + dGMP <-> ADP + dGDP  (cytosol)
   Genes: cbol:CGC65_14040

45. 2'-Deoxyguanosine 5'-diphosphate:oxidized-thioredoxin, EC 1.17.4.1
   GDP + trdrd <-> dGDP + H2O + trdox  (cytosol)
   Genes: oat:OAN307_c37770 or cck:Ccar_23110 or eha:Ethha_0229 or ten:LPB136_10370

46. Adenylokinase, EC 2.7.4.3
   ATP + AMP + H+ <-> 2 ADP  (cytosol)
   Genes: cso:CLS_35060

47. Urate,Nadh:Oxygen Oxidoreductase (5-Hydroxyisourate Forming), EC 1.14.13.113
   O2 + Urate + NADH + H+ -> 5-Hydroxyisourate + H2O + NAD  (cytosol)
   Genes: kgy:EHF36_08190

48. 3.6.4.9-RXN, EC 3.6.1.15, 3.6.1.3, 3.6.1.5
   H2O + ATP -> ADP + Phosphate + H+  (cytosol)
   Genes: aaxa:NCTC10138_00241 or cpat:CLPA_c33970 or acac:EYQ97_08600 or aoe:Clos_1066 or dgi:Desgi_2932 or bbe:BBR47_03740 or saf:SULAZ_1426 or rub:GBA63_18945 or bfx:BC359_08535 or hpr:PARA_03980 or rob:CK5_00360 or abut:Ami103574_10230 or cfon:HZU75_00060 or dvl:Dvul_0060

49. 5'-Nucleotidase, EC 3.1.3.5
   H2O + AMP -> Phosphate + Adenosine  (cytosol)
   Genes: bih:BIP78_1623 or gpa:GPA_27650

50. 2'-Deoxyadenosine 5'-monophosphate phosphohydrolase, EC 3.1.3.5
   H2O + dAMP -> Deoxyadenosine + Phosphate  (cytosol)
   Genes: bih:BIP78_1623 or gpa:GPA_27650 or cthd:CDO33_16430

51. 5-carboxyamino-1-(5-phospho-D-ribosyl)imidazole carboxymutase, EC 5.4.99.18
   5'-Phosphoribosyl-4-carboxy-5-aminoimidazole -> 5-phosphoribosyl-5-carboxyaminoimidazole + H+  (cytosol)
   Genes: hsd:SD1D_0979 or apr:Apre_1105

52. Sulfate Adenylyltransferase, EC 2.7.7.4
   APS + PPi -> ATP + Sulfate  (cytosol)
   Genes: bob:GN304_01215 or pmob:HG718_01310 or ruj:E5Z56_09535 or rpc:RPC_4017 or gak:X907_0578 or azc:AZC_0928 or rpx:Rpdx1_0803 or nio:NITINOP_1277

53. Adenylylsulfate Kinase, EC 2.7.1.25
   ATP + APS <-> 3-phosphoadenylylsulfate + ADP + H+  (cytosol)
   Genes: bob:GN304_01215 or pmob:HG718_01310 or rpc:RPC_4017 or gak:X907_0578 or azc:AZC_0928 or rpx:Rpdx1_0803 or nio:NITINOP_1277

54. 2'-Deoxyinosine-5'-triphosphate pyrophosphohydrolase, EC 3.6.1.-, 3.6.1.19
   dITP + H2O -> dIMP + PPi + 2 H+  (cytosol)
   Genes: lacy:A4V08_24090 or pbq:C3V37_07720

55. XTP pyrophosphohydrolase, EC 3.6.1.-, 3.6.1.19, 3.6.1.66
   XTP + H2O -> PPi + 2 H+ + XMP  (cytosol)
   Genes: lacy:A4V08_24090 or pbq:C3V37_07720

56. GTP diphosphohydrolase (diphosphate-forming), EC 3.6.1.19, 3.6.1.8
   H2O + GTP -> PPi + 2 H+ + GMP  (cytosol)
   Genes: lacy:A4V08_24090 or hpr:PARA_03980 or pbq:C3V37_07720

57. Inosine 5'-triphosphate pyrophosphohydrolase, EC 3.6.1.-, 3.6.1.19, 3.6.1.8
   H2O + ITP -> PPi + 2 H+ + IMP  (cytosol)
   Genes: lacy:A4V08_24090 or hpr:PARA_03980 or pbq:C3V37_07720

58. Bis(5'-Adenosyl)-Triphosphatase, EC 3.6.1.29
   ApppA + H2O -> ADP + AMP + H+  (cytosol)
   Genes: kdi:Krodi_0287

59. Gtp Diphosphokinase, EC 2.7.6.5
   ATP + GTP <-> AMP + 2 H+ + Guanosine 5'-triphosphate,3'-diphosphate  (cytosol)
   Genes: blau:DQQ01_08815 or cbar:PATL70BA_3018 or anr:Ana3638_16095 or rto:RTO_07900

60. Guanosine-5'-Triphosphate,3'-Diphosphate Pyrophosphatase, EC 3.6.1.11, 3.6.1.40
   Guanosine 5'-triphosphate,3'-diphosphate + H2O -> Guanosine 3',5'-bis(diphosphate) + Phosphate + H+  (cytosol)
   Genes: gfe:Gferi_16605 or abai:IMCC26256_111315 or tav:G4V39_10830

61. Guanosine-3',5'-bis(diphosphate) 3'-pyrophosphohydrolase, EC 3.1.7.2
   H2O + Guanosine 3',5'-bis(diphosphate) -> PPi + GDP  (cytosol)
   Genes: cbar:PATL70BA_3018

62. ATP Pyrophosphatase, EC 3.6.1.8
   H2O + ATP -> PPi + AMP + 2 H+  (cytosol)
   Genes: hpr:PARA_03980

63. APS:ATP adenylyltransferase, EC 2.7.7.53
   ATP + APS -> AppppA + Sulfate + H+  (cytosol)
   Genes: mste:MSTE_01750

64. P1,P4-Bis(5'-Adenosyl)-Tetraphosphate Adenylohydrolase, EC 3.6.1.17, 3.6.1.61
   H2O + AppppA <-> ATP + AMP + H+  (cytosol)
   Genes: msv:Mesil_0927

65. ADP:ATP adenylyltransferase, EC 2.7.7.53
   ATP + ADP -> Phosphate + H+ + AppppA  (cytosol)
   Genes: mste:MSTE_01750

66. Adp-Ribose Pyrophosphatase, EC 3.6.1.-, 3.6.1.13, 3.6.1.21
   ADPribose + H2O -> AMP + 2 H+ + ribose-5-phosphate  (cytosol)
   Genes: hcv:FTV88_0350

67. Phosphoribosylaminoimidazole-Succinocarboxamide Synthetase, EC 6.3.2.6
   ATP + L-Aspartate + 5'-Phosphoribosyl-4-carboxy-5-aminoimidazole -> SAICAR + ADP + Phosphate + 2 H+  (cytosol)
   Genes: cpro:CPRO_23540

68. 1-(5'-Phosphoribosyl)-5-Amino-4-Imidazolecarboxamide:Pyrophosphate Phosphoribosyltransferase, EC 2.4.2.7
   5-Amino-4-imidazolecarboxyamide + PRPP -> AICAR + PPi + H+  (cytosol)
   Genes: lbw:C3V36_01285 or syf:Synpcc7942_2454

Genes: arp:NIES39_E02730, lfs:HFV01_24045, rga:RGR602_CH00817, bof:FQV39_14950, mlg:CWB41_11695, lbo:LBWT_16550, len:LEP3755_10520, mur:EQY75_00305, fbe:FF125_08395, mic:Mic7113_3606, ere:EUBREC_0985, slr:L21SP2_2607, noh:G5V57_28390, ter:Tery_3412, aba:Acid345_2395, rsi:Runsl_2787, ter:Tery_3999, rhl:LPU83_pLPU83d0820, crs:FQB35_05875, cbar:PATL70BA_2212, lbw:C3V36_01285, syf:Synpcc7942_2454, cso:CLS_04010, phx:KGNDJEFE_02187, cso:CLS_35060, oat:OAN307_c37770, cck:Ccar_23110, eha:Ethha_0229, ten:LPB136_10370, kgy:EHF36_08190, fsy:FsymDg_3445, rhy:RD110_06335, lpar:FAM21731_00524, nox:C5F49_07210, acel:acsn021_35770, atm:ANT_08520, mru:mru_1208, cdf:CD630_23350, cce:Ccel_2202, bpro:PMF13cell1_01020, hhl:Halha_2578, cct:CC1_16700, clt:CM240_2724, erm:EYR00_11420, cbar:PATL70BA_0592, bpro:PMF13cell1_05378, cbol:CGC65_16620, bprs:CK3_28010, aaxa:NCTC10138_00241, cpat:CLPA_c33970, acac:EYQ97_08600, aoe:Clos_1066, dgi:Desgi_2932, bbe:BBR47_03740, saf:SULAZ_1426, rub:GBA63_18945, bfx:BC359_08535, hpr:PARA_03980, rob:CK5_00360, abut:Ami103574_10230, cfon:HZU75_00060, dvl:Dvul_0060, pow:IJ21_15930, gfe:Gferi_16605, abai:IMCC26256_111315, tav:G4V39_10830, bih:BIP78_1623, gpa:GPA_27650, cthd:CDO33_16430, cls:CXIVA_02660, cbar:PATL70BA_2195, hsd:SD1D_0979, apr:Apre_1105, cob:COB47_1291, bob:GN304_01215, pmob:HG718_01310, ruj:E5Z56_09535, rpc:RPC_4017, gak:X907_0578, azc:AZC_0928, rpx:Rpdx1_0803, nio:NITINOP_1277, rix:RO1_17710, lacy:A4V08_24090, pbq:C3V37_07720, kdi:Krodi_0287, eel:EUBELI_00551, blau:DQQ01_08815, cbar:PATL70BA_3018, anr:Ana3638_16095, rto:RTO_07900, mste:MSTE_01750, hcv:FTV88_0350, cbol:CGC65_14040, rbp:B6259_06735, cpro:CPRO_23540, msv:Mesil_0927, cbar:PATL70BA_0402